# Selenocompound metabolism - Legionella pneumophila Corby
KEGG pathway lpc00450
Organism: Legionella pneumophila Corby (Prokaryotes > Bacteria > other Gammaproteobacteria > Legionella)
Projected from a reference pathway through KEGG orthologs, so not all of it need apply to this organism.
Class: Metabolism > Metabolism of other amino acids

## Reactions
- L-Selenocysteine => L-Alanine + Hydrogen selenide. L-Selenocysteine + Reduced acceptor <=> Hydrogen selenide + L-Alanine + Acceptor (R03599, EC 4.4.1.16). Catalysed by cysteine desulfurase / selenocysteine lyase: csdB (LPC_2695).
- L-Selenocystathionine => Selenohomocysteine. L-Selenocystathionine + H2O <=> Selenohomocysteine + Ammonia + Pyruvate (R04941, EC 4.4.1.13). Catalysed by cysteine-S-conjugate beta-lyase: metC (LPC_2403).
- L-Selenomethionine => Selenomethionyl-tRNA(Met). ATP + L-Selenomethionine + tRNA(Met) <=> AMP + Diphosphate + Selenomethionyl-tRNA(Met) (R04773, EC 6.1.1.10). Catalysed by methionyl-tRNA synthetase: metG (LPC_3168).
- Selenite => Hydrogen selenide. Hydrogen selenide + 3 NADP+ + 3 H2O <=> Selenite + 3 NADPH + 5 H+ (R03596, EC 1.8.1.9). Catalysed by thioredoxin reductase (NADPH): trxB (LPC_1208).
- Methylselenic acid => Methaneselenol. 2 NADPH + 2 H+ + Methylselenic acid <=> 2 NADP+ + 2 H2O + Methaneselenol (R09372, EC 1.8.1.9). Catalysed by thioredoxin reductase (NADPH): trxB.
